Organism: Leucobacter triazinivorans. Proteins placed by automatic annotation (unreviewed entries).

Member: thymidylate synthase (EC 2.1.1.45). Genes: thyA (EVS81_02785, A0A4P6KCN0)
  dUMP + (6R)-5,10-methylene-5,6,7,8-tetrahydrofolate = 7,8-dihydrofolate + dTMP [RHEA:12104]

Pathway: dTTP biosynthesis (pyrimidine metabolism) in Leucobacter triazinivorans.
